Glutathione metabolism - Candidatus Desulfovibrio trichonymphae
KEGG pathway dtr00480
Organism: Candidatus Desulfovibrio trichonymphae (Prokaryotes > Bacteria > Thermodesulfobacteriota > Desulfovibrio)
Genes are placed on KEGG's reference pathway by orthology. The organism may not use every step.
Class: Metabolism > Metabolism of other amino acids

## Reactions
* Cys-Gly => Glycine + L-Cysteine. Cys-Gly + H2O <=> L-Cysteine + Glycine (R00899, EC 3.4.11.1). Catalysed by leucyl aminopeptidase: pepA (RSDT_0529).
* R-S-Cysteinylglycine => S-Substituted L-cysteine + Glycine. R-S-Cysteinylglycine + H2O <=> S-Substituted L-cysteine + Glycine (R04951, EC 3.4.11.1). Catalysed by leucyl aminopeptidase: pepA.
* NADP+ => NADPH. Isocitrate + NADP+ <=> 2-Oxoglutarate + CO2 + NADPH + H+ (R00267, EC 1.1.1.42). Catalysed by isocitrate dehydrogenase: icd (RSDT_0091).
